Pathway: Biosynthesis of various antibiotics - Streptomyces chartreusis
KEGG pathway scha00998
Organism: Streptomyces chartreusis (Prokaryotes > Bacteria > Actinomycetota > Streptomyces)
The steps and any description are KEGG's general ones. This genome's genes are matched to them by orthology.
Class: Metabolism > Biosynthesis of other secondary metabolites

[Reactions]
  Anthraniloyl-CoA => 2-Methylquinolin-4-ol. Anthraniloyl-CoA + 2 Malonyl-CoA <=> 2-Methylquinolin-4-ol + 3 CO2 + 3 CoA (R12049, EC 2.3.1.-). Catalysed by acyl carrier protein: CP983_38585, CP983_20595, CP983_23360, CP983_24465, CP983_24560, CP983_30070.
  L-Aspartate => (2S)-2-Nitrobutanedioate. L-Aspartate + 3 NADPH + 3 H+ + 3 Oxygen <=> (2S)-2-Nitrobutanedioate + 3 NADP+ + 4 H2O (R12907, EC 1.14.13.248). Catalysed by L-aspartate N-monooxygenase (nitrosuccinate-forming): CP983_30275.
  1-Deoxypentalenate => Pentalenate. 1-Deoxypentalenate + Reduced ferredoxin + Oxygen <=> Pentalenate + Oxidized ferredoxin + H2O (R10158, EC 1.14.15.11). Catalysed by pentalenic acid synthase: CP983_03125.
  O-Phospho-L-serine => N-[(2S)-2-Amino-2-carboxyethyl]-L-glutamate. O-Phospho-L-serine + L-Glutamate <=> N-[(2S)-2-Amino-2-carboxyethyl]-L-glutamate + Orthophosphate (R11705, EC 2.5.1.140). Catalysed by N-(2-amino-2-carboxyethyl)-L-glutamate synthase: sbnA (CP983_24525).
